Organism: Pelodictyon luteolum DSM 273. Proteins placed by automatic annotation (unreviewed entries).

Sub-pathway: D-glyceraldehyde 3-phosphate and glycerone phosphate from D-glucose
Step 3 of 4: 6-phosphofructokinase (EC 2.7.1.11). Genes: pfkA (Plut_2022, Q3B1B7)
  beta-D-fructose 6-phosphate + ATP = beta-D-fructose 1,6-bisphosphate + ADP + H(+) [RHEA:16109]
Step 4 of 4: fructose-bisphosphate aldolase (EC 4.1.2.13). Genes: Plut_0519 (Q3B5H8)
  beta-D-fructose 1,6-bisphosphate = D-glyceraldehyde 3-phosphate + dihydroxyacetone phosphate [RHEA:14729]

Not placed at a step:
Other members. Genes: Plut_1600 (Q3B2H7)

Pathway: glycolysis (carbohydrate degradation) in Pelodictyon luteolum DSM 273.
